Organism: Orchesella cincta. Proteins placed by automatic annotation (unreviewed entries).

Sub-pathway: UMP from uridine
Step 1 of 1: uridine/cytidine kinase (EC 2.7.1.48). Genes: Ocin01_08238 (A0A1D2MZM3)
  uridine + ATP = UMP + ADP + H(+) [RHEA:16825]
  cytidine + ATP = CMP + ADP + H(+) [RHEA:24674]
Step 1 of 1: uridine/cytidine kinase (EC 2.7.1.48). Genes: Ocin01_14458 (A0A1D2MGV9)
  cytidine + ATP = CMP + ADP + H(+) [RHEA:24674]
  uridine + ATP = UMP + ADP + H(+) [RHEA:16825]

Pathway: UMP biosynthesis via salvage pathway (pyrimidine metabolism) in Orchesella cincta.
